dTDP-L-rhamnose biosynthesis

Organism: Glycine max
Source: SoyCyc table of 20230103 (computationally predicted pathway/genome database)

Reaction steps:
1. D-glucopyranose 6-phosphate <=> α-D-glucopyranose 1-phosphate (EC 5.4.2.2; PHOSPHOGLUCMUT-RXN)
   enzyme: phosphoglucomutase, encoded by Glyma.05G237000, Glyma.08G044100, Glyma.10G241000, Glyma.10G210700, Glyma.20G153600, Glyma.20G018000, Glyma.20G179900, Glyma.04G149750
2. dTTP + α-D-glucopyranose 1-phosphate + H+ => dTDP-α-D-glucose + diphosphate (EC 2.7.7.24; DTDPGLUCOSEPP-RXN)
   no enzyme is linked to this step in the database
3. dTDP-α-D-glucose => H2O + dTDP-4-dehydro-6-deoxy-α-D-glucopyranose (EC 4.2.1.46; DTDPGLUCDEHYDRAT-RXN)
   enzyme: dTDP-glucose 4,6-dehydratase, encoded by Glyma.03G230000, Glyma.19G227700
4. dTDP-4-dehydro-6-deoxy-α-D-glucopyranose => dTDP-4-dehydro-β-L-rhamnose (EC 5.1.3.13; DTDPDEHYDRHAMEPIM-RXN)
   enzyme: dTDP-4-dehydrorhamnose 3,5-epimerase, encoded by Glyma.17G132500, Glyma.01G215400, Glyma.05G050500
5. dTDP-4-dehydro-β-L-rhamnose + NADPH + H+ => dTDP-β-L-rhamnose + NADP+ (EC 1.1.1.133; DTDPDEHYRHAMREDUCT-RXN)
   enzyme: dTDP-α-L-rhamnose synthase, encoded by Glyma.17G132500, Glyma.01G215400, Glyma.07G075200, Glyma.05G050500

Genes (14): Glyma.05G237000, Glyma.08G044100, Glyma.10G241000, Glyma.10G210700, Glyma.20G153600, Glyma.20G018000, Glyma.20G179900, Glyma.04G149750, Glyma.03G230000, Glyma.19G227700, Glyma.17G132500, Glyma.01G215400, Glyma.05G050500, Glyma.07G075200

Identifier: DTDPRHAMSYN-PWY
Pathway class: dTDP-sugar Biosynthesis
Evidence in the reference record: experimental

Summary (from the reference record of this pathway):
β-L-rhamnopyranose is a deoxysugar that functions as a building block of the glycan component of the lipopolysaccharide present in ECA, the enterobacterial common antigen, and of the O-antigens of many bacterial species [PMID 11114506, 14670712]. L-rhamnose is also a component of the plant cell wall pectic polysaccharides rhamnogalacturonan type I and rhamnogalacturonan type II and is present in diverse plant secondary metabolites including anthocyanins, flavonoids and triterpenoids. L-rhamnose has also been observed in archaebacteria. For example, it is the terminal saccharide of the tetrasaccharide attached to the surface (S)-layer glycoprotein Asn-498 of the halophilic archaeon Haloferax volcanii [PMID 22029420, 24194539, 24831810]. Some bacteria such as the actinomycete Saccharopolyspora spinosa also utilize β-L-rhamnopyranose as a component of secondary metabolites (see spinosyn A biosynthesis for an example) [PMID 11544225] [PMID 19126547]. Like most deoxysugars, β-L-rhamnopyranose is synthesized in the activated form of a nucleotide sugar - dTDP-β-L-rhamnose. However, at least in some plants, such as mung bean (Vigna radiata), both dTDP-β-L-rhamnose and UDP-β-L-rhamnose act as sugar donors for the rhamnosylation of flavonoids [PMID 13864832]. Biosynthesis starts with α-D-glucopyranose 1-phosphate, which is activated by dTTP and converted to dTDP-4-dehydro-6-deoxy-α-D-glucopyranose in two steps. The first enzyme of the pathway, RmlA (RfbA) (EC 2.7.7.24), catalyzes the transfer of a thymidylmonophosphate nucleotide to α-D-glucopyranose 1-phosphate [PMID 11053865]. The second enzyme, RmlB (EC 4.2.1.46), catalyzes the oxidation of the C4 hydroxyl group of the sugar, followed by dehydration [PMID 10666612, 11243820]. These two steps are common in the synthesis of many modified sugars used for O-antigen synthesis (see superpathway of dTDP-glucose-derived O-antigen building blocks biosynthesis). dTDP-4-dehydro-6-deoxy-α-D-glucopyranose is then converted to dTDP-4-dehydro-β-L-rhamnose by the action of RmlC (EC 5.1.3.13) [PMID 10089454, 10802738]. In most organisms this enzyme only participates in β-L-rhamnopyranose production, although in some streptomyces species it also participates in synthesis of dTDP-4-O-demethyl-β-L-noviose (see dTDP-4-O-demethyl-β-L-noviose biosynthesis) [PMID 15752721]. The final enzyme of this pathway, EC 1.1.1.133, dTDP-4-dehydrorhamnose reductase, reduces the carbon at the 4th position, resulting in β-L-rhamnopyranose [PMID 10666586]. The pathway is ubiquitous and highly conserved in both Gram-positive and Gram-negative bacteria. It is also found in plants, fungi, and lower eukaryotes [PMID 27009306]. The last two enzymatic activities (epimerase and reductase) are performed in plants by one bifunctional enzyme, NRS/ER [PMID 15020741].
